# Aminoacyl-tRNA biosynthesis - Fervidibacillus halotolerans
KEGG pathway fhl00970
Organism: Fervidibacillus halotolerans (Prokaryotes > Bacteria > Bacilli > Fervidibacillus)
Genes are placed on KEGG's reference pathway by orthology. The organism may not use every step.
Only part of this genome's gene assignments is listed here.
Class: Genetic Information Processing > Translation

Reactions
- L-Tyrosine => L-Tyrosyl-tRNA(Tyr). ATP + L-Tyrosine + tRNA(Tyr) <=> AMP + Diphosphate + L-Tyrosyl-tRNA(Tyr) (R02918, EC 6.1.1.1). Catalysed by tyrosyl-tRNA synthetase: tyrS (OE105_08855).
- L-Alanine => L-Alanyl-tRNA. ATP + L-Alanine + tRNA(Ala) <=> AMP + Diphosphate + L-Alanyl-tRNA (R03038, EC 6.1.1.7). Catalysed by alanyl-tRNA synthetase: alaS (OE105_07865).
- L-Arginine => L-Arginyl-tRNA(Arg). ATP + L-Arginine + tRNA(Arg) <=> AMP + Diphosphate + L-Arginyl-tRNA(Arg) (R03646, EC 6.1.1.19). Catalysed by arginyl-tRNA synthetase: argS (OE105_11640).
- L-Asparagine => L-Asparaginyl-tRNA(Asn). ATP + L-Asparagine + tRNA(Asn) <=> AMP + Diphosphate + L-Asparaginyl-tRNA(Asn) (R03648, EC 6.1.1.22). Catalysed by asparaginyl-tRNA synthetase: asnS (OE105_06435).
- L-Asparaginyl-tRNA(Asn) => L-Aspartyl-tRNA(Asn). L-Asparaginyl-tRNA(Asn) + L-Glutamate + Orthophosphate + ADP <=> L-Aspartyl-tRNA(Asn) + L-Glutamine + ATP + H2O (R04212, EC 6.3.5.6). Catalysed by aspartyl-tRNA(Asn)/glutamyl-tRNA(Gln) amidotransferase subunit A: gatA (OE105_00195); aspartyl-tRNA(Asn)/glutamyl-tRNA(Gln) amidotransferase subunit B: gatB (OE105_00200); aspartyl-tRNA(Asn)/glutamyl-tRNA(Gln) amidotransferase subunit C: gatC (OE105_00190).
- L-Cysteine => L-Cysteinyl-tRNA(Cys). ATP + L-Cysteine + tRNA(Cys) <=> AMP + Diphosphate + L-Cysteinyl-tRNA(Cys) (R03650, EC 6.1.1.16). Catalysed by cysteinyl-tRNA synthetase: cysS (OE105_12645).
- L-Glutamate => L-Glutamyl-tRNA(Gln). ATP + L-Glutamate + tRNA(Gln) <=> AMP + Diphosphate + L-Glutamyl-tRNA(Gln) (R03651, EC 6.1.1.24). Catalysed by nondiscriminating glutamyl-tRNA synthetase: gltX (OE105_12635).
- Glutaminyl-tRNA => L-Glutamyl-tRNA(Gln). Glutaminyl-tRNA + L-Glutamate + Orthophosphate + ADP <=> L-Glutamyl-tRNA(Gln) + L-Glutamine + ATP + H2O (R03905, EC 6.3.5.7). Catalysed by aspartyl-tRNA(Asn)/glutamyl-tRNA(Gln) amidotransferase subunit A: gatA; aspartyl-tRNA(Asn)/glutamyl-tRNA(Gln) amidotransferase subunit B: gatB; aspartyl-tRNA(Asn)/glutamyl-tRNA(Gln) amidotransferase subunit C: gatC.
- Glycine => Glycyl-tRNA(Gly). ATP + Glycine + tRNA(Gly) <=> AMP + Diphosphate + Glycyl-tRNA(Gly) (R03654, EC 6.1.1.14). Catalysed by glycyl-tRNA synthetase alpha chain: glyQ (OE105_07555); glycyl-tRNA synthetase beta chain: glyS (OE105_07550).
- L-Histidine => L-Histidyl-tRNA(His). ATP + L-Histidine + tRNA(His) <=> AMP + Diphosphate + L-Histidyl-tRNA(His) (R03655, EC 6.1.1.21). Catalysed by histidyl-tRNA synthetase: hisS (OE105_07920).
- L-Isoleucine => L-Isoleucyl-tRNA(Ile). ATP + L-Isoleucine + tRNA(Ile) <=> AMP + Diphosphate + L-Isoleucyl-tRNA(Ile) (R03656, EC 6.1.1.5). Catalysed by isoleucyl-tRNA synthetase: ileS (OE105_06080).
- L-Leucine => L-Leucyl-tRNA. ATP + L-Leucine + tRNA(Leu) <=> AMP + Diphosphate + L-Leucyl-tRNA (R03657, EC 6.1.1.4). Catalysed by leucyl-tRNA synthetase: leuS (OE105_09070).
- L-Lysine => L-Lysyl-tRNA. ATP + L-Lysine + tRNA(Lys) <=> AMP + Diphosphate + L-Lysyl-tRNA (R03658, EC 6.1.1.6). Catalysed by lysyl-tRNA synthetase, class II: lysS (OE105_12565).
- L-Methionine => L-Methionyl-tRNA. ATP + L-Methionine + tRNA(Met) <=> AMP + Diphosphate + L-Methionyl-tRNA (R03659, EC 6.1.1.10). Catalysed by methionyl-tRNA synthetase: metG (OE105_12365).
- L-Methionyl-tRNA + 10-Formyltetrahydrofolate <=> Tetrahydrofolate + N-Formylmethionyl-tRNA (R03940, EC 2.1.2.9). Catalysed by methionyl-tRNA formyltransferase: fmt (OE105_06020).
- L-Phenylalanine => L-Phenylalanyl-tRNA(Phe). ATP + L-Phenylalanine + tRNA(Phe) <=> AMP + Diphosphate + L-Phenylalanyl-tRNA(Phe) (R03660, EC 6.1.1.20). Catalysed by phenylalanyl-tRNA synthetase alpha chain: pheS (OE105_08350); phenylalanyl-tRNA synthetase beta chain: pheT (OE105_08345).
- L-Serine => L-Seryl-tRNA(Ser). ATP + L-Serine + tRNA(Ser) <=> AMP + Diphosphate + L-Seryl-tRNA(Ser) (R03662, EC 6.1.1.11). Catalysed by seryl-tRNA synthetase: serS (OE105_12210).
- L-Threonine => L-Threonyl-tRNA(Thr). ATP + L-Threonine + tRNA(Thr) <=> AMP + Diphosphate + L-Threonyl-tRNA(Thr) (R03663, EC 6.1.1.3). Catalysed by threonyl-tRNA synthetase: thrS (OE105_08420).
- L-Tryptophan => L-Tryptophanyl-tRNA(Trp). ATP + L-Tryptophan + tRNA(Trp) <=> AMP + Diphosphate + L-Tryptophanyl-tRNA(Trp) (R03664, EC 6.1.1.2). Catalysed by tryptophanyl-tRNA synthetase: trpS (OE105_02760).
- L-Aspartate => L-Aspartyl-tRNA(Asp). tRNA(Asp) + L-Aspartate + ATP <=> L-Aspartyl-tRNA(Asp) + Diphosphate + AMP (R05577, EC 6.1.1.12). Catalysed by aspartyl-tRNA synthetase: aspS (OE105_07915).
- L-Glutamate => L-Glutamyl-tRNA(Glu). tRNA(Glu) + L-Glutamate + ATP <=> L-Glutamyl-tRNA(Glu) + Diphosphate + AMP (R05578, EC 6.1.1.24). Catalysed by nondiscriminating glutamyl-tRNA synthetase: gltX.
- L-Serine => L-Seryl-tRNA(Sec). ATP + L-Serine + tRNA(Sec) <=> AMP + Diphosphate + L-Seryl-tRNA(Sec) (R08218, EC 6.1.1.11). Catalysed by seryl-tRNA synthetase: serS.

Other genes on the map
- OE105_13050: tRNA-Asn [K14220]
- OE105_02055: tRNA-Asp [K14221]
- OE105_02075: tRNA-Trp [K14235]
